Organism: Peptacetobacter hiranonis DSM 13275, genome GCF_008151785.1 (Clostridia); 6 of 9 orthologous groups of one pathway present.

- FolE, GTP cyclohydrolase I (COG0302; EC 3.5.4.16): KGNDJEFE_RS08410 (WP_006439144.1, 201 aa)
  GTP + H2O = 7,8-dihydroneopterin 3'-triphosphate + formate + H(+)
- NIF3, GTP cyclohydrolase II (COG0327; EC 3.5.4.16): KGNDJEFE_RS08375 (WP_006439153.1, 267 aa)
  GTP + H2O = 7,8-dihydroneopterin 3'-triphosphate + formate + H(+)
- PhoA, Alkaline phosphatase (COG1785; EC 3.1.3.1): KGNDJEFE_RS02040 (WP_006439004.1, 537 aa)
  a phosphate monoester + H2O = an alcohol + phosphate
- FolB, Dihydroneopterin aldolase (COG1539; EC 4.1.2.25): KGNDJEFE_RS08400 (WP_006439146.1, 125 aa)
  7,8-dihydroneopterin = 6-hydroxymethyl-7,8-dihydropterin + glycolaldehyde
- FolP, Dihydropteroate synthase (COG0294; EC 2.5.1.15): KGNDJEFE_RS08405 (WP_006439145.1, 262 aa)
  (7,8-dihydropterin-6-yl)methyl diphosphate + 4-aminobenzoate = 7,8-dihydropteroate + diphosphate
- FolC, Folylpolyglutamate synthase/Dihydrofolate synthase (COG0285; EC 6.3.2.12;EC 6.3.2.17): KGNDJEFE_RS02620 (WP_006439659.1, 432 aa)
  7,8-dihydropteroate + L-glutamate + ATP = 7,8-dihydrofolate + ADP + phosphate + H(+); (6S)-5,6,7,8-tetrahydrofolyl-(gamma-L-Glu)(n) + L-glutamate + ATP = (6S)-5,6,7,8-tetrahydrofolyl-(gamma-L-Glu)(n+1) + ADP + phosphate + H(+)
Not found in this genome: FolE2 (COG1469), FolK (COG0801), FolA (COG0262)

Pathway or system: Folate biosynthesis.
